Organism: Salvia bowleyana
Source: MapMan bin assignment (PLAZA 5.0)

Genes assigned to this bin (3):
- SalBow6G0987
- SalBow6G4579
- SalBow6G6770

MapMan bin: Solute transport > carrier-mediated transport > MFS superfamily > OCT family > nicotinate transporter (NiaP)
Identifier: 24.2.2.3.1
Parent bin: Solute transport > carrier-mediated transport > MFS superfamily > OCT family
